Propanoate metabolism in Evtepia gabavorous
Subsystem of 2211183.3 (emmamglass/ProbioticsAndWomensHealth), a genome-scale metabolic model of Evtepia gabavorous. It holds 9 reactions and 15 genes.
The model file names no subsystems; reactions are grouped by the subsystem or pathway that their identifiers have in BiGG, VMH, KEGG or MetaCyc, so a group may be only a fragment of its pathway.
Gene identifiers with a prefix, such as swo:Swol_1375, appear to be sequence matches in KEGG and can belong to other species.

- 2-Oxobutyrate + CoA + 2 Oxidizedferredoxin <=> Propionyl-CoA + CO2 + H+ + 2 Reducedferredoxin in the cytosol. 2-oxobutanoate:ferredoxin 2-oxidoreductase (CoA-propanoylating) (EC 1.2.7.1, 1.2.7.2), encoded by swo:Swol_1375 or swo:Swol_1377 or abut:Ami103574_10495 or amij:EQM06_07020.
- CoA + Propionyladenylate <=> AMP + H+ + Propionyl-CoA in the cytosol. Propionyladenylate:Coa Propionyltransferase (EC 6.2.1.1, 6.2.1.17), encoded by shi:Shel_01140 or tar:TALC_00351.
- Lactoyl-CoA + Propionate <=> L-Lactate + Propionyl-CoA in the cytosol. Lactoyl-Coa:Propanoate Coa-Transferase (EC 2.8.3.-, 2.8.3.1), encoded by aoe:Clos_0167.
- Phosphate + Propionyl-CoA <=> Propionyl phosphate + CoA in the cytosol. PTAALT-RXN (EC 2.3.1.-, 2.3.1.222, 2.3.1.8), encoded by fpla:A4U99_00030.
- ATP + Propionate <=> ADP + Propionyl phosphate in the cytosol. ATP:propanoate phosphotransferase (EC 2.7.2.1, 2.7.2.15), encoded by ibu:IB211_01052c.
- CoA + 2-Oxobutyrate <=> Formate + Propionyl-CoA in the cytosol. 2-Oxobutanoate formate lyase (EC 2.3.1.-, 2.3.1.54), encoded by cno:NT01CX_1220 or ehl:EHLA_2241 or dcb:C3Y92_05555.
- Propionate + ATP => Propionyladenylate + PPi in the cytosol. ATP:propanoate adenyltransferase (EC 6.2.1.1, 6.2.1.17), encoded by shi:Shel_01140 or tar:TALC_00351.
- Lactoyl-CoA <=> H2O + Acrylyl-CoA in the cytosol. Lactoyl-CoA hydro-lyase (EC 4.2.1.54), encoded by fnf:BSQ88_08505 or cbn:CbC4_1682.
- Glycerone-phosphate => Phosphate + 2-Oxopropanal in the cytosol. Glycerone-Phosphate Phosphate-Lyase (Methylglyoxal-Forming) (EC 4.2.3.3), encoded by fpla:A4U99_00065.

Genes: swo:Swol_1375, swo:Swol_1377, abut:Ami103574_10495, amij:EQM06_07020, shi:Shel_01140, tar:TALC_00351, aoe:Clos_0167, fpla:A4U99_00030, fnf:BSQ88_08505, cbn:CbC4_1682, fpla:A4U99_00065, ibu:IB211_01052c, cno:NT01CX_1220, ehl:EHLA_2241, dcb:C3Y92_05555